Pathway: Taurine and hypotaurine metabolism - Bradyrhizobium ottawaense
KEGG pathway bot00430
Organism: Bradyrhizobium ottawaense (Prokaryotes > Bacteria > Alphaproteobacteria > Bradyrhizobium)
Projected from a reference pathway through KEGG orthologs, so not all of it need apply to this organism.
Class: Metabolism > Metabolism of other amino acids

Phosphate acetyltransferase-acetate kinase pathway, acetyl-CoA => acetate (module M00579, complete in this genome):
Step 1: Acetyl-CoA <=> Acetyl phosphate. Acetyl-CoA + Orthophosphate <=> CoA + Acetyl phosphate (R00230, EC 2.3.1.8). Catalysed by phosphate acetyltransferase: CIT37_31515.
Step 2: Acetyl phosphate <=> Acetate. ATP + Acetate <=> ADP + Acetyl phosphate (R00315, EC 2.7.2.1). Catalysed by acetate kinase: CIT37_41140.

Further reactions:
  Taurine => 5-L-Glutamyl-taurine. (5-L-Glutamyl)-peptide + Taurine <=> Peptide + 5-L-Glutamyl-taurine (R01687, EC 2.3.2.2). Catalysed by gamma-glutamyltranspeptidase / glutathione hydrolase: ggt (CIT37_00615), CIT37_01775, CIT37_15365, ggt (CIT37_11485), CIT37_39250.
  L-Alanine <=> Pyruvate. L-Alanine + NAD+ + H2O <=> Pyruvate + Ammonia + NADH + H+ (R00396, EC 1.4.1.1). Catalysed by alanine dehydrogenase: ald (CIT37_37585), ald (CIT37_04895).

Modules complete in this genome:
  Phosphate acetyltransferase-acetate kinase pathway, acetyl-CoA => acetate (M00579)
